Heme O biosynthesis in Kribbella caucasensis

Class: Porphyrin-containing compound metabolism. Proteins placed by automatic annotation (unreviewed entries).

Sub-pathway: heme O from protoheme
Step 1 of 1: heme o synthase (EC 2.5.1.141). Genes: ctaB (EV643_108170, A0A4R6KDI8)
  heme b + (2E,6E)-farnesyl diphosphate + H2O = Fe(II)-heme o + diphosphate [RHEA:28070]
